Amino sugar and nucleotide sugar metabolism - Abyssibius alkaniclasticus
KEGG pathway aalk00520
Organism: Abyssibius alkaniclasticus (Prokaryotes > Bacteria > Alphaproteobacteria > Abyssibius)
Genes are placed on KEGG's reference pathway by orthology. The organism may not use every step.
Only part of this genome's gene assignments is listed here.
Class: Metabolism > Glycan biosynthesis and metabolism

UDP-MurNAc biosynthesis, Fru-6P => UDP-MurNAc (module M00995, complete in this genome):
1. D-Fructose 6-phosphate => D-Glucosamine 6-phosphate. L-Glutamine + D-Fructose 6-phosphate <=> L-Glutamate + D-Glucosamine 6-phosphate (R00768, EC 2.6.1.16). Catalysed by glutamine---fructose-6-phosphate transaminase (isomerizing): LGT41_0002930.
2. D-Glucosamine 6-phosphate <=> alpha-D-Glucosamine 1-phosphate. alpha-D-Glucosamine 1-phosphate <=> D-Glucosamine 6-phosphate (R02060, EC 5.4.2.10). Catalysed by phosphoglucosamine mutase: glmM (LGT41_0015190).
3. alpha-D-Glucosamine 1-phosphate => N-Acetyl-alpha-D-glucosamine 1-phosphate. Acetyl-CoA + alpha-D-Glucosamine 1-phosphate <=> CoA + N-Acetyl-alpha-D-glucosamine 1-phosphate (R05332, EC 2.3.1.157). Catalysed by bifunctional UDP-N-acetylglucosamine pyrophosphorylase / glucosamine-1-phosphate N-acetyltransferase: glmU (LGT41_0014515).
4. N-Acetyl-alpha-D-glucosamine 1-phosphate => UDP-N-acetyl-alpha-D-glucosamine. UTP + N-Acetyl-alpha-D-glucosamine 1-phosphate <=> Diphosphate + UDP-N-acetyl-alpha-D-glucosamine (R00416, EC 2.7.7.23). Catalysed by bifunctional UDP-N-acetylglucosamine pyrophosphorylase / glucosamine-1-phosphate N-acetyltransferase: glmU.
5. UDP-N-acetyl-alpha-D-glucosamine => UDP-N-acetyl-3-(1-carboxyvinyl)-D-glucosamine. Phosphoenolpyruvate + UDP-N-acetyl-alpha-D-glucosamine <=> UDP-N-acetyl-3-(1-carboxyvinyl)-D-glucosamine + Orthophosphate (R00660, EC 2.5.1.7). Catalysed by UDP-N-acetylglucosamine 1-carboxyvinyltransferase: murA (LGT41_0014460).
6. UDP-N-acetyl-3-(1-carboxyvinyl)-D-glucosamine => UDP-N-acetylmuramate. UDP-N-acetylmuramate + NAD+ <=> UDP-N-acetyl-3-(1-carboxyvinyl)-D-glucosamine + NADH + H+ (R03191, EC 1.3.1.98). Catalysed by UDP-N-acetylmuramate dehydrogenase: murB (LGT41_0008850). Alternatively: UDP-N-acetylmuramate + NADP+ <=> UDP-N-acetyl-3-(1-carboxyvinyl)-D-glucosamine + NADPH + H+ (R03192, EC 1.3.1.98). Catalysed by UDP-N-acetylmuramate dehydrogenase: murB.

GDP-Man biosynthesis, Fru-6P => GDP-Man (module M01000, complete in this genome):
1. D-Fructose 6-phosphate <=> D-Mannose 6-phosphate. D-Mannose 6-phosphate <=> D-Fructose 6-phosphate (R00772, EC 5.3.1.8). Catalysed by mannose-1-phosphate guanylyltransferase / mannose-6-phosphate isomerase: LGT41_0010570.
2. D-Mannose 6-phosphate <=> D-Mannose 1-phosphate (R01818, EC 5.4.2.8). Catalysed by phosphomannomutase / phosphoglucomutase: LGT41_0015380.
3. D-Mannose 1-phosphate <=> GDP-mannose. GTP + D-Mannose 1-phosphate <=> Diphosphate + GDP-mannose (R00885, EC 2.7.7.13). Catalysed by mannose-1-phosphate guanylyltransferase / mannose-6-phosphate isomerase: LGT41_0010570.

Further reactions:
* N-Acetylmuramic acid alpha-1-phosphate => UDP-N-acetylmuramate. N-Acetylmuramic acid alpha-1-phosphate + UTP <=> UDP-N-acetylmuramate + Diphosphate (R11025, EC 2.7.7.99). Catalysed by N-acetyl-alpha-D-muramate 1-phosphate uridylyltransferase: LGT41_0004565.
* alpha-D-Glucose 6-phosphate <=> D-Glucose 1-phosphate. D-Glucose 1-phosphate <=> alpha-D-Glucose 6-phosphate (R00959, EC 5.4.2.2). Catalysed by phosphomannomutase / phosphoglucomutase: LGT41_0015380.
* UDP-glucose <=> UDP-alpha-D-galactose (R00291, EC 5.1.3.2). Catalysed by UDP-glucose 4-epimerase: galE (LGT41_0013870).
* N-Acetyl-D-glucosamine 6-phosphate => D-Glucosamine 6-phosphate. N-Acetyl-D-glucosamine 6-phosphate + H2O <=> D-Glucosamine 6-phosphate + Acetate (R02059, EC 3.5.1.25). Catalysed by N-acetylglucosamine-6-phosphate deacetylase: nagA (LGT41_0002925).
* Chitobiose => N-Acetyl-D-glucosamine. Chitobiose + H2O <=> 2 N-Acetyl-D-glucosamine (R00022, EC 3.2.1.52). Catalysed by beta-N-acetylhexosaminidase: LGT41_0009450.
* alpha-D-Glucose 6-phosphate <=> beta-D-Fructose 6-phosphate (R02740, EC 5.3.1.9). Catalysed by glucose-6-phosphate isomerase: pgi (LGT41_0003295).
* alpha-D-Glucose 6-phosphate <=> D-Fructose 6-phosphate (R13199, EC 5.3.1.9). Catalysed by glucose-6-phosphate isomerase: pgi.
* D-Mannose => D-Mannose 6-phosphate. Protein N(pi)-phospho-L-histidine + D-Mannose <=> Protein histidine + D-Mannose 6-phosphate (R02630, EC 2.7.1.191). Catalysed by mannose PTS system EIIA component: LGT41_0000460.

Modules complete in this genome:
* UDP-GlcNAc biosynthesis, prokaryotes, Fru-6P => UDP-GlcNAc (M00909)
* UDP-MurNAc biosynthesis, Fru-6P => UDP-MurNAc (M00995)
* GDP-Man biosynthesis, Fru-6P => GDP-Man (M01000)
